Alcaligenes sp. CHO6 (Dengtongchu/Genome-metabolic-model): Phosphonate and phosphinate metabolism
Organism: Alcaligenes sp. CHO6
4 reactions and 2 genes.
The model file names no subsystems; reactions are grouped by the subsystem or pathway that their identifiers have in BiGG, VMH, KEGG or MetaCyc, so a group may be only a fragment of its pathway.

1. 2 aminoethylphosphonate pyruvate transaminase (AEPTA)
   2-Aminoethylphosphonate + Pyruvate ⇌ L-Alanine + Phosphonoacetaldehyde + H+  (cytosol)

2. Phosphonoaldehyde dehydrogenase   NADH (PALDO2)
   NADH + O2 + Phosphonoacetaldehyde ⇌ H2O + NAD+ + Phosphonoacetate  (cytosol)

3. Phosphonoacetate hydrolase (PHNACH)
   H2O + Phosphonoacetate → Acetate + Phosphate  (cytosol)
   Genes: WP_336579658.1

4. Phosphonoacetaldehyde hydrolase (PALDP)
   H2O + Phosphonoacetaldehyde → Acetaldehyde + Phosphate  (cytosol)
   Genes: WP_230406170.1

Genes: WP_230406170.1, WP_336579658.1